MapMan bin: Cell cycle organisation > mitosis and meiosis > sister chromatid separation > cohesin dissociation > separase (ESP1)
Species: Oryza sativa ssp. indica
Database: MapMan bin assignment (PLAZA 5.0)
Identifier: 13.3.4.4.3
Parent bin: Cell cycle organisation > mitosis and meiosis > sister chromatid separation > cohesin dissociation

Genes assigned to this bin (3):
- OsR498G0204844600.01
- OsR498G0612483600.01
- OsR498G1018198600.01
